AGORA2 Bradyrhizobium japonicum USDA 110: ROS detoxification
Organism: Bradyrhizobium japonicum USDA 110
3 reactions and 7 genes.

reaction | equation | compartment | EC | gene rule | PMID
Superoxide Dismutase | 2 H+ + 2 superoxide -> Hydrogen peroxide + O2 | cytosol | 1.15.1.1 | (AAV28_RS37405 or AAV28_RS35915 or AAV28_RS34845) or (AAV28_RS37405 or AAV28_RS34845) | -
hydrogen peroxide reductase (thioredoxin) | Hydrogen peroxide + Reduced thioredoxin -> 2 H2O + Oxidized thioredoxin | cytosol | 1.11.1.7 | trxC [AAV28_RS25800] | -
Hydrogen-Peroxide:Hydrogen-Peroxide Oxidoreductase Ec:1.11.1.6 | 2 Hydrogen peroxide -> 2 H2O + O2 | cytosol | 1.11.1.6 | AAV28_RS39945 or katG [AAV28_RS00740] or AAV28_RS28180 | -